Tetrahydrofolate interconversion in Gimesia chilikensis

Class: One-carbon metabolism. Proteins placed by automatic annotation (unreviewed entries).

Member: glycine hydroxymethyltransferase (EC 2.1.2.1). Genes: glyA (HG66A1_23190, A0A517PMD9)
  (6R)-5,10-methylene-5,6,7,8-tetrahydrofolate + glycine + H2O = (6S)-5,6,7,8-tetrahydrofolate + L-serine [RHEA:15481]
Member: methylenetetrahydrofolate reductase (NADH) (EC 1.5.1.54); methylenetetrahydrofolate reductase [NAD(P)H] (EC 1.5.1.20). Genes: metF (HG66A1_65120, A0A517PZA1)
  (6S)-5-methyl-5,6,7,8-tetrahydrofolate + NAD(+) = (6R)-5,10-methylene-5,6,7,8-tetrahydrofolate + NADH + H(+) [RHEA:19821]
Member: formate--tetrahydrofolate ligase (EC 6.3.4.3). Genes: fhs (HG66A1_50570, A0A517PV40)
  (6S)-5,6,7,8-tetrahydrofolate + formate + ATP = (6R)-10-formyltetrahydrofolate + ADP + phosphate [RHEA:20221]
Member: methenyltetrahydrofolate cyclohydrolase (EC 3.5.4.9); methylenetetrahydrofolate dehydrogenase (NADP(+)) (EC 1.5.1.5). Genes: folD (HG66A1_41170, A0A517PSF2)
  (6R)-5,10-methenyltetrahydrofolate + H2O = (6R)-10-formyltetrahydrofolate + H(+) [RHEA:23700]
  (6R)-5,10-methylene-5,6,7,8-tetrahydrofolate + NADP(+) = (6R)-5,10-methenyltetrahydrofolate + NADPH [RHEA:22812]
